One subsystem of EMBL GEMs Nocardia seriolae EM150506, a genome-scale metabolic model of Nocardia seriolae EM150506: 9 reactions and 12 genes.
The model file names no subsystems; reactions are grouped by the subsystem or pathway that their identifiers have in BiGG, VMH, KEGG or MetaCyc, so a group may be only a fragment of its pathway.

1. Alanine racemase, EC 5.1.1.1
   L-Alanine <=> D-Alanine  (cytosol)
   Genes: alr

2. L-alanine transaminase, EC 2.6.1.2
   2-Oxoglutarate + L-Alanine <=> L-Glutamate + Pyruvate  (cytosol)
   Genes: ABD336_RS35775 or dapC or WP_071344270.1

3. Aspartate transaminase, EC 2.6.1.1
   2-Oxoglutarate + L-Aspartate <=> L-Glutamate + Oxaloacetate  (cytosol)
   Genes: WP_045440190.1 or WP_071344719.1

4. L-asparaginase, EC 3.5.1.38
   L-Asparagine + H2O => L-Aspartate + Ammonium  (periplasm)
   Genes: ABD336_RS37165

5. L-asparaginase, EC 3.5.1.38
   L-Asparagine + H2O => L-Aspartate + Ammonium  (cytosol)
   Genes: ABD336_RS37165 or ABD336_RS22395

6. Asparagine synthase (glutamine-hydrolysing), EC 6.3.5.4
   L-Aspartate + ATP + L-Glutamine + H2O => AMP + L-Asparagine + L-Glutamate + H+ + Diphosphate  (cytosol)
   Genes: WP_033089680.1

7. Asparagine synthetase, EC 6.3.1.1
   L-Aspartate + ATP + Ammonium => AMP + L-Asparagine + H+ + Diphosphate  (cytosol)
   Genes: ABD336_RS37165

8. L-aspartate oxidase, EC 1.4.3.2
   L-Aspartate + H2O + O2 => Hydrogen peroxide + Ammonium + Oxaloacetate  (cytosol)
   Genes: WP_083414900.1

9. L-aspartase, EC 4.3.1.1
   L-Aspartate => Fumarate + Ammonium  (cytosol)
   Genes: aspA or WP_083415115.1

Subsystem: Alanine and Aspartate Metabolism